Pyridoxal 5'-phosphate biosynthesis

Organism: Oryza rufipogon
Source: Plant Reactome R-ORU-1119594; GO: pyridoxal 5'-phosphate biosynthetic process (GO:0042823)

Inferred computationally, by protein orthology, from the curated rice pathway; names of forms and residue numbers follow that pathway's proteins.

Parent pathway: Cofactor biosyntheses

Steps (the source gives no order):

Step 1: 1-deoxy-D-xylulose-5-phosphate synthase
Inputs: D-glyceraldehyde-3-phosphate + PYR
Outputs: 1-deoxy-D-xylulose 5-phosphate + CO2
Location: cytosol
Catalysed by: 1-deoxy-D-xylulose-5-phosphate synthase, 1-deoxy-D-xylulose-5-phosphate synthase activity (EC 2.2.1.7)
Where:
  D-glyceraldehyde-3-phosphate = glyceraldehyde 3-phosphate
  PYR = pyruvate
  1-deoxy-D-xylulose-5-phosphate synthase = any of ORUFI05G17360, ORUFI07G05750, ORUFI06G02780
Leads on, in another pathway, to: 2-C-methyl-D-erythritol-4-phosphate+NADP+->1-deoxy-D-xylulose 5-phosphate+NADPH (in Methylerythritol phosphate pathway)

Step 2: pyridoxal 5'-phosphate synthase
Inputs: PDXP + O2
Outputs: H2O2 + PXLP
Location: cytosol
Catalysed by: pyridoxal 5'-phosphate synthase, pyridoxamine phosphate oxidase activity (EC 1.4.3.5)
Where:
  PDXP = pyridoxine 5'-phosphate
  PXLP = pyridoxal 5'-phosphate(2-)
  pyridoxal 5'-phosphate synthase = any of ORUFI02G03820, ORUFI10G08620

Genes (5): ORUFI02G03820, ORUFI05G17360, ORUFI06G02780, ORUFI07G05750, ORUFI10G08620